Central Metabolism in Geobacter uraniireducens Rf4
Subsystem of EMBL GEMs Geobacter uraniireducens Rf4, a genome-scale metabolic model of Geobacter uraniireducens Rf4. It holds 7 reactions and 14 genes.
The model file names no subsystems; reactions are grouped by the subsystem or pathway that their identifiers have in BiGG, VMH, KEGG or MetaCyc, so a group may be only a fragment of its pathway.

- H+ + NADPH + Succinic semialdehyde ⇌ Gamma-hydroxybutyrate + NADP+ in the cytosol. Gamma-hydroxybutyrate dehydrogenase (NADPH) (EC 1.1.1.-, 1.1.1.), encoded by WP_011937525.1.
- Butanoyl-CoA ⇌ Isobutyryl-CoA in the cytosol. Isobutyryl-CoA mutase (EC 5.4.99.13), encoded by WP_011937590.1 and WP_011938919.1.
- 2-Oxoglutarate + CoA + Ferredoxin (oxidized form 4:2) → CO2 + H+ + Succinyl-CoA + Ferredoxin (reduced form 4:2) in the cytosol. 2-ketoglutarate ferredoxin oxidoreductase, encoded by WP_011939075.1 and WP_011939076.1 and WP_011939077.1 and WP_011939078.1.
- Acetoacetate + Succinyl-CoA → Acetoacetyl-CoA + Succinate in the cytosol. 3-oxoacid CoA-transferase (Succinyl-CoA: acetoacetate) (EC 2.8.3.5), encoded by WP_011941126.1 and WP_011941127.1.
- Menaquinone 8 [cytosol] + Succinate [cytosol] + 2 H+ [periplasm] → Fumarate [cytosol] + 2 H+ [cytosol] + Menaquinol 8 [cytosol]. Fumarate reductase / succinate dehydrogenase (irreversible) (periplasmic, membrane potential dissipating), encoded by WP_011940079.1 and WP_011940080.1 and WP_011940081.1.
- CoA + Pyruvate + Ferredoxin (oxidized form 4:2) → Acetyl-CoA + CO2 + H+ + Ferredoxin (reduced form 4:2) in the cytosol. Pyruvate synthase, encoded by WP_041245541.1.
- ATP + Phosphate + Pyruvate → AMP + H+ + Phosphoenolpyruvate + Diphosphate in the cytosol. Pyruvate,phosphate dikinase. (EC 2.7.9.1), encoded by WP_011940477.1.

Genes: WP_011940079.1, WP_011940080.1, WP_011940081.1, WP_011937525.1, WP_011937590.1, WP_011938919.1, WP_011941126.1, WP_011941127.1, WP_011939075.1, WP_011939076.1, WP_011939077.1, WP_011939078.1, WP_041245541.1, WP_011940477.1